Organism: Bacillus solimangrovi. Proteins placed by automatic annotation (unreviewed entries).

Sub-pathway: CoA from (R)-pantothenate
Step 1 of 5: pantothenate kinase (EC 2.7.1.33). Genes: coaX (BFG57_14890, A0A1E5LEY7)
  (R)-pantothenate + ATP = (R)-4'-phosphopantothenate + ADP + H(+) [RHEA:16373]
Step 3 of 5: phosphopantothenoylcysteine decarboxylase (EC 4.1.1.36); phosphopantothenate--cysteine ligase (CTP) (EC 6.3.2.5). Genes: coaBC (BFG57_06225, A0A1E5LAT4)
  N-[(R)-4-phosphopantothenoyl]-L-cysteine + H(+) = (R)-4'-phosphopantetheine + CO2 [RHEA:16793]
  (R)-4'-phosphopantothenate + L-cysteine + CTP = N-[(R)-4-phosphopantothenoyl]-L-cysteine + CMP + diphosphate + H(+) [RHEA:19397]
Step 4 of 5: pantetheine-phosphate adenylyltransferase (EC 2.7.7.3). Genes: coaD (BFG57_10720, A0A1E5LIM1)
  (R)-4'-phosphopantetheine + ATP + H(+) = 3'-dephospho-CoA + diphosphate [RHEA:19801]
Step 5 of 5: dephospho-CoA kinase (EC 2.7.1.24). Genes: coaE (BFG57_03795, A0A1E5LCQ5)
  3'-dephospho-CoA + ATP = ADP + CoA + H(+) [RHEA:18245]

Pathway: coenzyme A biosynthesis (cofactor biosynthesis) in Bacillus solimangrovi.
